Organism: Mongoliibacter ruber. Proteins placed by automatic annotation (unreviewed entries).

Sub-pathway: GMP from XMP (L-Gln route)
Step 1 of 1: GMP synthase (glutamine-hydrolyzing) (EC 6.3.5.2). Genes: guaA (CLW00_11543, A0A2T0WE77)
  XMP + L-glutamine + ATP + H2O = GMP + L-glutamate + AMP + diphosphate + 2 H(+) [RHEA:11680]

Pathway: GMP biosynthesis (purine metabolism) in Mongoliibacter ruber.
